MapMan bin: Cell cycle organisation > mitosis and meiosis > meiotic recombination > DNA strand exchange > RAD51c-XRCC3 accessory DSB repair heterodimer
Species: Capsicum annuum
Database: MapMan bin assignment (PLAZA 5.0)
Identifier: 13.3.5.4.3
Parent bin: Cell cycle organisation > mitosis and meiosis > meiotic recombination > DNA strand exchange
Child terms with annotated genes: Cell cycle organisation > mitosis and meiosis > meiotic recombination > DNA strand exchange > RAD51c-XRCC3 accessory DSB repair heterodimer > component RAD51C (1); Cell cycle organisation > mitosis and meiosis > meiotic recombination > DNA strand exchange > RAD51c-XRCC3 accessory DSB repair heterodimer > component XRCC3 (1)

Cell cycle organisation > mitosis and meiosis > meiotic recombination > DNA strand exchange > RAD51c-XRCC3 accessory DSB repair heterodimer > component RAD51C (1):
CAN.G295.12

Cell cycle organisation > mitosis and meiosis > meiotic recombination > DNA strand exchange > RAD51c-XRCC3 accessory DSB repair heterodimer > component XRCC3 (1):
CAN.G1081.7
